A KEGG organism pathway
Organism: Agrilactobacillus fermenti (Prokaryotes > Bacteria > Bacilli > Agrilactobacillus)
Genes are placed on KEGG's reference pathway by orthology. The organism may not use every step.
Only part of this genome's gene assignments is listed here.

Reactions:
  1,2-Diacyl-sn-glycerol => Phosphatidate. ATP + 1,2-Diacyl-sn-glycerol <=> ADP + Phosphatidate (R02240, EC 2.7.1.107). Catalysed by diacylglycerol kinase (ATP): ACNAN0_10780.
  sn-Glycero-3-phosphocholine => sn-Glycerol 3-phosphate + Choline. sn-Glycero-3-phosphocholine + H2O <=> Choline + sn-Glycerol 3-phosphate (R01030, EC 3.1.4.46). Catalysed by glycerophosphoryl diester phosphodiesterase: ACNAN0_00695.
  1-Acyl-sn-glycerol 3-phosphate => Phosphatidate. Phosphatidate + CoA <=> 1-Acyl-sn-glycerol 3-phosphate + Acyl-CoA (R02241, EC 2.3.1.51). Catalysed by 1-acyl-sn-glycerol-3-phosphate acyltransferase: ACNAN0_06230.
  sn-Glycerol 3-phosphate => 1-Acyl-sn-glycerol 3-phosphate. Acyl phosphate + sn-Glycerol 3-phosphate <=> 1-Acyl-sn-glycerol 3-phosphate + Orthophosphate (R12241, EC 2.3.1.275). Catalysed by acyl phosphate:glycerol-3-phosphate acyltransferase: plsY (ACNAN0_07000), ACNAN0_12240.
  sn-Glycero-3-phosphoethanolamine => Ethanolamine + sn-Glycerol 3-phosphate. sn-Glycero-3-phosphoethanolamine + H2O <=> Ethanolamine + sn-Glycerol 3-phosphate (R01470, EC 3.1.4.46). Catalysed by glycerophosphoryl diester phosphodiesterase: ACNAN0_00695.
  CDP-diacylglycerol => Phosphatidylglycerophosphate. CDP-diacylglycerol + sn-Glycerol 3-phosphate <=> CMP + Phosphatidylglycerophosphate (R01801, EC 2.7.8.5). Catalysed by CDP-diacylglycerol---glycerol-3-phosphate 3-phosphatidyltransferase: pgsA (ACNAN0_03490).
  Phosphatidylglycerophosphate => Phosphatidylglycerol. Phosphatidylglycerophosphate + H2O <=> Phosphatidylglycerol + Orthophosphate (R02029, EC 3.1.3.27). Catalysed by phosphatidylglycerophosphatase: ACNAN0_05770.
  Phosphatidylglycerol => Cardiolipin. 2 Phosphatidylglycerol <=> Cardiolipin + Glycerol (R07390, EC 2.7.8.-). Catalysed by cardiolipin synthase A/B: cls (ACNAN0_12170).

This pathway is Glycerophospholipid metabolism - Agrilactobacillus fermenti.
KEGG pathway afk00564
Class: Metabolism > Lipid metabolism
